Organism: Physcomitrium patens
Source: MapMan bin assignment (MapMan store resource 542)

Genes assigned to this bin (1):
- pp3c7_3960v3.1

MapMan bin: Protein homeostasis > proteolysis > serine-type peptidase activities > chloroplast Clp-type protease complex > adaptor component ClpF
Identifier: 19.4.2.9.7
Parent bin: Protein homeostasis > proteolysis > serine-type peptidase activities > chloroplast Clp-type protease complex
